Organism: Magnusiomyces paraingens. Proteins placed by automatic annotation (unreviewed entries).

Member: enoyl-CoA hydratase 2 (EC 4.2.1.119); (3R)-hydroxyacyl-CoA dehydrogenase (EC 1.1.1.n12). Genes: SAPINGB_P002124 (A0A5E8BCV7)
  a (3R)-3-hydroxyacyl-CoA = a (2E)-enoyl-CoA + H2O [RHEA:26526]
  a (3R)-3-hydroxyacyl-CoA + NAD(+) = a 3-oxoacyl-CoA + NADH + H(+) [RHEA:32711]
Other members. Genes: SAPINGB_P000439 (A0A5E8B5F2)

Pathway: fatty acid beta-oxidation (lipid metabolism) in Magnusiomyces paraingens.
